A KEGG organism pathway
Organism: Methylomagnum ishizawai (Prokaryotes > Bacteria > other Gammaproteobacteria > Methylomagnum)
The steps and any description are KEGG's general ones. This genome's genes are matched to them by orthology.

## Reactions
  Acetoacetyl-CoA => Acetyl-CoA. 2 Acetyl-CoA <=> CoA + Acetoacetyl-CoA (R00238, EC 2.3.1.9). Catalysed by acetyl-CoA C-acetyltransferase: atoB (MishRS11D_03820).
  Glutaconyl-1-CoA => Crotonoyl-CoA. Glutaconyl-1-CoA <=> Crotonoyl-CoA + CO2 (R03028, EC 1.3.8.6, 7.2.4.5). Catalysed by carboxybiotin decarboxylase: MishRS11D_29330.

This pathway is Benzoate degradation - Methylomagnum ishizawai.
KEGG pathway misz00362
Class: Metabolism > Xenobiotics biodegradation and metabolism
